Organism: Lachnellula cervina. Proteins placed by automatic annotation (unreviewed entries).

Other members. Genes: bglF (LCER1_G002604, A0A7D8UW17), bglK (LCER1_G004193, A0A7D8YV56), bglI_1 (LCER1_G002331, A0A7D8YW23), bglI_0 (LCER1_G003517, A0A7D8Z1P1), BGL1 (LCER1_G003547, A0A7D8Z2E7)

Pathway: cellulose degradation (glycan metabolism) in Lachnellula cervina.
